Purine metabolism in Dysosmobacter welbionis
Subsystem of 2093857.46 (emmamglass/ProbioticsAndWomensHealth), a genome-scale metabolic model of Dysosmobacter welbionis. It holds 79 reactions and 110 genes.
The model file names no subsystems; reactions are grouped by the subsystem or pathway that their identifiers have in BiGG, VMH, KEGG or MetaCyc, so a group may be only a fragment of its pathway.
The model names genes by KEGG entries, such as bana:BARAN1_0251. These are probably homologs, not this organism's own genes.

1. 5'-Nucleotidase, EC 3.1.3.5
   AMP + H2O => Adenosine + Phosphate  (cytosol)
   Genes: bana:BARAN1_0251 or fpla:A4U99_16375 or hip:CGSHiEE_04680 or ova:OBV_26790 or obj:EIO64_03180 or ibu:IB211_02952c

2. Purine Nucleoside Phosphorylase, EC 2.4.2.1
   Phosphate + Adenosine <=> Adenine + Ribose 1-phosphate  (cytosol)
   Genes: obj:EIO64_06495 or ols:Olsu_1422 or obj:EIO64_11020 or obj:EIO64_12160

3. Adenine aminohydrolase, EC 3.5.4.2
   H2O + H+ + Adenine <=> NH3 + HYXN  (cytosol)
   Genes: obj:EIO64_02825 or obj:EIO64_03300 or bcn:Bcen_0541 or obj:EIO64_11165 or obj:EIO64_16495

4. Hypoxanthine:Nad+ Oxidoreductase, EC 1.17.1.4
   HYXN + H2O + NAD <=> NADH + H+ + XAN  (cytosol)
   Genes: mta:Moth_1999 or obj:EIO64_14715 or abao:BEQ56_00255 or bsu:BSU32500 or abao:BEQ56_00265 or obj:EIO64_16485 or rgn:RGna_16890 or ova:OBV_17260

5. Xanthine Dehydrogenase, EC 1.1.1.204, 1.17.1.4
   XAN + H2O + NAD <=> Urate + NADH + H+  (cytosol)
   Genes: mta:Moth_1999 or obj:EIO64_14715 or abao:BEQ56_00255 or bsu:BSU32500 or abao:BEQ56_00265 or obj:EIO64_16485 or rgn:RGna_16890 or ova:OBV_17260

6. Urate,Nadh:Oxygen Oxidoreductase (5-Hydroxyisourate Forming), EC 1.14.13.113
   NADH + O2 + H+ + Urate => 5-Hydroxyisourate + H2O + NAD  (cytosol)
   Genes: kgy:EHF36_08190

7. Xanthosine:Orthophosphate Ribosyltransferase, EC 2.4.2.-, 2.4.2.1
   XAN + Ribose 1-phosphate => Phosphate + Xanthosine  (cytosol)
   Genes: obj:EIO64_06495 or ols:Olsu_1422 or obj:EIO64_11020 or obj:EIO64_12160

8. RXN0-363, EC 3.2.2.1, 3.2.2.8
   H2O + Xanthosine <=> D-Ribose + XAN  (cytosol)
   Genes: obj:EIO64_09540

9. Xmp:Pyrophosphate Phosphoribosyltransferase, EC 2.4.2.22, 2.4.2.8
   PRPP + XAN => PPi + H+ + XMP  (cytosol)
   Genes: obj:EIO64_07310 or obj:EIO64_09060

10. Xanthosine 5'-Phosphate Phosphohydrolase, EC 3.1.3.5
   XMP + H2O => Xanthosine + Phosphate  (cytosol)
   Genes: bana:BARAN1_0251 or fpla:A4U99_16375 or hip:CGSHiEE_04680 or ova:OBV_26790 or obj:EIO64_03180 or ibu:IB211_02952c

11. IMP dehydrogenase, EC 1.1.1.205
   H2O + NAD + IMP <=> NADH + H+ + XMP  (cytosol)
   Genes: hezz:EO776_05895 or ful:C4N20_07690 or ncl:C5F47_08225 or obj:EIO64_14265

12. Gmp Synthetase, EC 6.3.4.1, 6.3.5.2
   ATP + NH3 + XMP => PPi + AMP + 3 H+ + GMP  (cytosol)
   Genes: obj:EIO64_09070 or chv:CHELV3228_0390

13. 5'-AMP nucleotidase, EC 3.1.3.5
   GMP + H2O <=> Guanosine + Phosphate  (cytosol)
   Genes: bana:BARAN1_0251 or fpla:A4U99_16375 or hip:CGSHiEE_04680 or ova:OBV_26790 or obj:EIO64_03180 or ibu:IB211_02952c

14. Guanosine ribohydrolase, EC 3.2.2.1
   H2O + Guanosine <=> Guanine + beta-D-Ribofuranose  (cytosol)
   Genes: obj:EIO64_09540

15. Deoxyguanosine:orthophosphate ribosyltransferase, EC 2.4.2.1, 2.4.2.4
   Guanine + deoxyribose-1-phosphate => Phosphate + Deoxyguanosine  (cytosol)
   Genes: obj:EIO64_06495 or ols:Olsu_1422 or obj:EIO64_11020 or obj:EIO64_12160

16. Purine Nucleoside Phosphorylase, EC 2.4.2.1, 2.4.2.15
   Guanine + Ribose 1-phosphate => Phosphate + Guanosine  (cytosol)
   Genes: obj:EIO64_06495 or ols:Olsu_1422 or obj:EIO64_11020 or obj:EIO64_12160

17. Diphosphate 5-Phospho-Alpha-D-Ribosyltransferase, EC 2.4.2.22, 2.4.2.7, 2.4.2.8
   PRPP + Guanine => PPi + H+ + GMP  (cytosol)
   Genes: obj:EIO64_07310 or obj:EIO64_09060 or syf:Synpcc7942_2454 or obj:EIO64_16380

18. Guanylate Kinase, EC 2.7.4.8
   ATP + H+ + GMP <=> ADP + GDP  (cytosol)
   Genes: obj:EIO64_00375

19. Guanine Deaminase, EC 3.5.4.3
   H2O + H+ + Guanine => NH3 + XAN  (cytosol)
   Genes: obj:EIO64_09800

20. Inosinase, EC 3.2.2.1, 3.2.2.2
   H2O + Inosine <=> HYXN + beta-D-Ribofuranose  (cytosol)
   Genes: obj:EIO64_09540

21. Inosine:Phosphate Alpha-D-Ribosyltransferase, EC 2.4.2.1, 2.4.2.15
   HYXN + Ribose 1-phosphate => Phosphate + Inosine  (cytosol)
   Genes: obj:EIO64_06495 or ols:Olsu_1422 or obj:EIO64_11020 or obj:EIO64_12160

22. 5'-AMP nucleotidase, EC 3.1.3.5, 3.1.3.99
   IMP + H2O <=> Inosine + Phosphate  (cytosol)
   Genes: bana:BARAN1_0251 or fpla:A4U99_16375 or hip:CGSHiEE_04680 or ova:OBV_26790 or obj:EIO64_03180 or ibu:IB211_02952c

23. Adenosine Deaminase, EC 3.5.4.4
   H2O + H+ + Adenosine <=> NH3 + Inosine  (cytosol)
   Genes: bts:Btus_2009

24. Deoxyinosine:orthophosphate ribosyltransferase, EC 2.4.2.1, 2.4.2.4
   HYXN + deoxyribose-1-phosphate => Deoxyinosine + Phosphate  (cytosol)
   Genes: obj:EIO64_06495 or ols:Olsu_1422 or obj:EIO64_11020 or obj:EIO64_12160

25. Deoxyadenosine Aminohydrolase, EC 3.5.4.4
   H2O + H+ + Deoxyadenosine <=> NH3 + Deoxyinosine  (cytosol)
   Genes: bts:Btus_2009

26. Hypoxanthine Phosphoribosyltransferase, EC 2.4.2.8
   PRPP + HYXN => PPi + H+ + IMP  (cytosol)
   Genes: obj:EIO64_07310

27. ADENYLOSUCCINATE-SYNTHASE-RXN, EC 6.3.4.4
   GTP + L-Aspartate + IMP => Phosphate + GDP + 2 H+ + Adenylosuccinate  (cytosol)
   Genes: obj:EIO64_10750

28. 6-N-(1,2-dicarboxyethyl)AMP AMP-lyase, EC 4.3.2.2
   Adenylosuccinate <=> AMP + Fumarate  (cytosol)
   Genes: obj:EIO64_10760

29. 6-N-(1,2-Dicarboxyethyl)Amp Amp-Lyase, EC 4.3.2.2
   SAICAR <=> Fumarate + AICAR  (cytosol)
   Genes: obj:EIO64_10760

30. 10-Formyltetrahydrofolate:5'-phosphoribosyl-5-amino-4-, EC 2.1.2.3
   AICAR + 10-Formyltetrahydrofolate <=> FAICAR + Tetrahydrofolate  (cytosol)
   Genes: obj:EIO64_14285

31. Phosphoribosylglycinamide Formyltransferase, EC 2.1.2.2
   10-Formyltetrahydrofolate + GAR <=> H+ + Tetrahydrofolate + N-Formyl-GAR  (cytosol)
   Genes: obj:EIO64_14295

32. Phosphoribosylformylglycinamidine Synthase, EC 6.3.5.3
   N-Formyl-GAR + H2O + ATP + L-Glutamine => ADP + Phosphate + L-Glutamate + H+ + 5'-Phosphoribosylformylglycinamidine  (cytosol)
   Genes: obj:EIO64_14275

33. Phosphoribosylformylglycinamidine Cyclo-Ligase, EC 6.3.3.1
   5'-Phosphoribosylformylglycinamidine + ATP <=> AIR + ADP + Phosphate + H+  (cytosol)
   Genes: clt:CM240_2724 or obj:EIO64_14300 or ruk:A4V00_16220 or bpro:PMF13cell1_05378

34. IMP 1,2-hydrolase (decyclizing), EC 2.1.2.3, 3.5.4.10
   FAICAR => H2O + IMP  (cytosol)
   Genes: obj:EIO64_14285 or obj:EIO64_14290

35. N-Ribosyladenine Ribohydrolase, EC 3.2.2.1, 3.2.2.7
   H2O + Adenosine <=> Adenine + beta-D-Ribofuranose  (cytosol)
   Genes: obj:EIO64_09540

36. Deoxyadenosine:orthophosphate ribosyltransferase, EC 2.4.2.1
   Adenine + deoxyribose-1-phosphate => Phosphate + Deoxyadenosine  (cytosol)
   Genes: obj:EIO64_06495 or ols:Olsu_1422 or obj:EIO64_11020 or obj:EIO64_12160

37. ADENPRIBOSYLTRAN-RXN, EC 2.4.2.7, 2.4.2.8
   PRPP + Adenine => PPi + AMP + H+  (cytosol)
   Genes: obj:EIO64_07310 or syf:Synpcc7942_2454 or obj:EIO64_16380

38. GMP synthase, EC 6.3.5.2
   H2O + ATP + L-Glutamine + XMP => PPi + AMP + L-Glutamate + 3 H+ + GMP  (cytosol)
   Genes: obj:EIO64_09070 or chv:CHELV3228_0390

39. 2'-Deoxyadenosine 5'-monophosphate phosphohydrolase, EC 3.1.3.5
   dAMP + H2O => Deoxyadenosine + Phosphate  (cytosol)
   Genes: bana:BARAN1_0251 or fpla:A4U99_16375 or hip:CGSHiEE_04680 or ova:OBV_26790 or obj:EIO64_13085 or obj:EIO64_03180 or ibu:IB211_02952c

40. Adp-Ribose Pyrophosphatase, EC 3.6.1.-, 3.6.1.13, 3.6.1.21
   ADPribose + H2O => ribose-5-phosphate + AMP + 2 H+  (cytosol)
   Genes: ral:Rumal_3134 or mla:Mlab_0185 or obj:EIO64_02660

41. Sulfate Adenylyltransferase, EC 2.7.7.4
   APS + PPi => Sulfate + ATP  (cytosol)
   Genes: sta:STHERM_c16170 or rpc:RPC_4017 or gak:X907_0578 or pcay:FRD00_13355 or cth:Cthe_2537 or cac:CA_C0110 or rpe:RPE_1761 or brc:BCCGELA001_32535 or abg:Asbog_02141

42. Adenylylsulfate Kinase, EC 2.7.1.25
   ATP + APS <=> 3-phosphoadenylylsulfate + ADP + H+  (cytosol)
   Genes: sta:STHERM_c16170 or rpc:RPC_4017 or gak:X907_0578 or pcay:FRD00_13355 or cth:Cthe_2537 or rpe:RPE_1761 or brc:BCCGELA001_32535 or abg:Asbog_02141

43. 2'-Deoxyguanosine 5'-diphosphate:oxidized-thioredoxin, EC 1.17.4.1
   GDP + trdrd <=> dGDP + H2O + trdox  (cytosol)
   Genes: nfn:NFRAN_1857 or hdh:G5B40_05200 or ctr:CT_827 or bprs:CK3_14560 or aft:BBF96_13025 or thas:C6Y53_03775

44. dATP:pyruvate O2-phosphotransferase, EC 2.7.1.40
   Phosphoenolpyruvate + H+ + dGDP <=> dGTP + Pyruvate  (cytosol)
   Genes: obj:EIO64_12865

45. GTP:pyruvate 2-O-phosphotransferase, EC 2.7.1.40
   GDP + Phosphoenolpyruvate + H+ <=> Pyruvate + GTP  (cytosol)
   Genes: obj:EIO64_12865

46. dATP:pyruvate 2-O-phosphotransferase, EC 2.7.1.40
   Phosphoenolpyruvate + H+ + dADP <=> dATP + Pyruvate  (cytosol)
   Genes: obj:EIO64_12865

47. 2'-Deoxyguanosine 5'-triphosphate diphosphohydrolase, EC 3.6.1.-, 3.6.1.19
   H2O + dGTP => PPi + 2 H+ + dGMP  (cytosol)
   Genes: cst:CLOST_0588 or ntr:B0W44_04475 or obj:EIO64_03095

48. 2'-Deoxyguanosine 5'-monophosphate phosphohydrolase, EC 3.1.3.5
   dGMP + H2O => Deoxyguanosine + Phosphate  (cytosol)
   Genes: bana:BARAN1_0251 or fpla:A4U99_16375 or hip:CGSHiEE_04680 or ova:OBV_26790 or obj:EIO64_13085 or obj:EIO64_03180 or ibu:IB211_02952c

49. Dgmp Phosphotransferase, EC 2.7.4.12, 2.7.4.8
   ATP + H+ + dGMP <=> ADP + dGDP  (cytosol)
   Genes: obj:EIO64_00375

50. 2'-Deoxyadenosine 5'-diphosphate:oxidized-thioredoxin, EC 1.17.4.1
   ADP + trdrd <=> dADP + H2O + trdox  (cytosol)
   Genes: nfn:NFRAN_1857 or hdh:G5B40_05200 or ctr:CT_827 or bprs:CK3_14560 or aft:BBF96_13025 or thas:C6Y53_03775

51. Atp:Damp Phosphotransferase, EC 2.7.4.11, 2.7.4.3
   ATP + H+ + dAMP <=> ADP + dADP  (cytosol)
   Genes: obj:EIO64_06095

52. Glutamine Ribosylpyrophosphate 5-Phosphate Amidotransferase, EC 2.4.2.14
   PRPP + H2O + L-Glutamine => 5-Phosphoribosylamine + PPi + L-Glutamate + H+  (cytosol)
   Genes: obj:EIO64_14305

53. Phosphoribosylglycinamide Synthetase, EC 6.3.4.13
   ATP + Glycine + 5-Phosphoribosylamine => GAR + ADP + Phosphate + H+  (cytosol)
   Genes: obj:EIO64_14280

54. 3.6.4.9-RXN, EC 3.6.1.15, 3.6.1.3, 3.6.1.5
   H2O + ATP => ADP + Phosphate + H+  (cytosol)
   Genes: ckn:Calkro_0350 or saf:SULAZ_1426 or cthd:CDO33_11130 or aaxa:NCTC10138_00241 or obj:EIO64_14800 or noa:BKM31_17980 or pbh:AAW51_4029 or tai:Taci_1071 or dvl:Dvul_0060 or jlv:G3257_22520 or dsy:DSY0154 or rbp:B6259_00435

55. Adenylate Cyclase, Nucleus, EC 4.6.1.1
   ATP => cAMP + PPi + H+  (cytosol)
   Genes: arp:NIES39_A07050 or aba:Acid345_2395 or mtun:MTUNDRAET4_3141 or bof:FQV39_14950 or arp:NIES39_E02730 or lfs:HFV01_24045 or ter:Tery_3412 or len:LEP3755_10520 or oni:Osc7112_0678 or emx:FKV68_21460 or same:SAMCFNEI73_pA0217 or msl:Msil_1887

56. Adenosine 3',5'-Phosphate 5'-Nucleotidohydrolase, Nucleus, EC 3.1.4.17, 3.1.4.53
   H2O + cAMP => AMP + H+  (cytosol)
   Genes: eca:ECA4245

57. Guanylate Cyclase, Nucleus, EC 4.6.1.1, 4.6.1.2
   GTP => cGMP + PPi + H+  (cytosol)
   Genes: arp:NIES39_A07050 or aba:Acid345_2395 or mtun:MTUNDRAET4_3141 or bof:FQV39_14950 or arp:NIES39_E02730 or lfs:HFV01_24045 or ter:Tery_3412 or len:LEP3755_10520 or oni:Osc7112_0678 or emx:FKV68_21460 or same:SAMCFNEI73_pA0217 or msl:Msil_1887

58. APS:ATP adenylyltransferase, EC 2.7.7.53
   ATP + APS => AppppA + Sulfate + H+  (cytosol)
   Genes: cbei:LF65_04590 or pho:PH1001

59. ADP:ATP adenylyltransferase, EC 2.7.7.53
   ATP + ADP => Phosphate + H+ + AppppA  (cytosol)
   Genes: cbei:LF65_04590 or pho:PH1001

60. GTP diphosphohydrolase (diphosphate-forming), EC 3.6.1.19, 3.6.1.8
   H2O + GTP => PPi + 2 H+ + GMP  (cytosol)
   Genes: tai:Taci_1071 or cst:CLOST_0588 or ntr:B0W44_04475 or obj:EIO64_03095

61. Inosine 5'-triphosphate pyrophosphohydrolase, EC 3.6.1.-, 3.6.1.19, 3.6.1.8
   H2O + ITP => PPi + 2 H+ + IMP  (cytosol)
   Genes: tai:Taci_1071 or cst:CLOST_0588 or ntr:B0W44_04475 or obj:EIO64_03095

62. ATP Pyrophosphatase, EC 3.6.1.8
   H2O + ATP => PPi + AMP + 2 H+  (cytosol)
   Genes: tai:Taci_1071

63. Gtp Diphosphokinase, EC 2.7.6.5
   ATP + GTP <=> AMP + 2 H+ + Guanosine 5'-triphosphate,3'-diphosphate  (cytosol)
   Genes: ova:OBV_02770 or bprs:CK3_14500

64. Guanosine-5'-Triphosphate,3'-Diphosphate Pyrophosphatase, EC 3.6.1.11, 3.6.1.40
   Guanosine 5'-triphosphate,3'-diphosphate + H2O => Guanosine 3',5'-bis(diphosphate) + Phosphate + H+  (cytosol)
   Genes: obj:EIO64_09640 or tid:Thein_0147

65. Guanosine-3',5'-bis(diphosphate) 3'-pyrophosphohydrolase, EC 3.1.7.2
   H2O + Guanosine 3',5'-bis(diphosphate) => PPi + GDP  (cytosol)
   Genes: ova:OBV_02770

66. (S)(+)-Allantoin racemase, EC 5.1.99.3
   Allantoin <=> (R)-Allantoin  (cytosol)
   Genes: obj:EIO64_08870

67. 2'-Deoxyinosine-5'-triphosphate pyrophosphohydrolase, EC 3.6.1.-, 3.6.1.19
   dITP + H2O => dIMP + PPi + 2 H+  (cytosol)
   Genes: cst:CLOST_0588 or ntr:B0W44_04475 or obj:EIO64_03095

68. XTP pyrophosphohydrolase, EC 3.6.1.-, 3.6.1.19, 3.6.1.66
   XTP + H2O => PPi + 2 H+ + XMP  (cytosol)
   Genes: cst:CLOST_0588 or ntr:B0W44_04475 or obj:EIO64_03095

69. 2',3'-Cyclic GMP 3'-nucleotidohydrolase, EC 3.1.4.16
   2',3'-Cyclic GMP + H2O <=> Gp + H+  (cytosol)
   Genes: ibu:IB211_02952c

70. 3'-nucleotidase (GMP), EC 3.1.3.6
   H2O + Gp => Phosphate + Guanosine  (cytosol)
   Genes: ibu:IB211_02952c

71. 2',3'-Cyclic AMP 3'-nucleotidohydrolase, EC 3.1.4.16
   2',3'-Cyclic AMP + H2O <=> 3'-AMP + H+  (cytosol)
   Genes: ibu:IB211_02952c

72. 3'-Adenosine monophosphate phosphohydrolase, EC 3.1.3.6
   H2O + 3'-AMP => Phosphate + Adenosine  (cytosol)
   Genes: ibu:IB211_02952c

73. Adenylokinase, EC 2.7.4.3
   ATP + AMP + H+ <=> 2 ADP  (cytosol)
   Genes: obj:EIO64_06095

74. 1-(5'-Phosphoribosyl)-5-Amino-4-Imidazolecarboxamide:Pyrophosphate Phosphoribosyltransferase, EC 2.4.2.7
   5-Amino-4-imidazolecarboxyamide + PRPP => AICAR + PPi + H+  (cytosol)
   Genes: syf:Synpcc7942_2454 or obj:EIO64_16380

75. Phosphoribosylaminoimidazole-Succinocarboxamide Synthetase, EC 6.3.2.6
   5'-Phosphoribosyl-4-carboxy-5-aminoimidazole + ATP + L-Aspartate => ADP + Phosphate + 2 H+ + SAICAR  (cytosol)
   Genes: obj:EIO64_14310

76. 5-carboxyamino-1-(5-phospho-D-ribosyl)imidazole carboxymutase, EC 5.4.99.18
   5'-Phosphoribosyl-4-carboxy-5-aminoimidazole => 5-phosphoribosyl-5-carboxyaminoimidazole + H+  (cytosol)
   Genes: obj:EIO64_14315

77. (S)-Ureidoglycolate:NADP+ oxidoreductase, EC 1.1.1.154
   Ureidoglycolate + NADP <=> Oxalurate + NADPH + H+  (cytosol)
   Genes: ttj:TTHB078

78. (S)-Ureidoglycolate:NAD+ oxidoreductase, EC 1.1.1.154, 1.1.1.350
   NAD + Ureidoglycolate <=> Oxalurate + NADH + H+  (cytosol)
   Genes: ttj:TTHB078

79. ATP:carbamate phosphotransferase, EC 2.7.2.2
   ADP + 2 H+ + Carbamoylphosphate => ATP + CO2 + NH3  (cytosol)
   Genes: obj:EIO64_16330

Genes: bana:BARAN1_0251, fpla:A4U99_16375, hip:CGSHiEE_04680, ova:OBV_26790, obj:EIO64_03180, ibu:IB211_02952c, obj:EIO64_13085, ral:Rumal_3134, mla:Mlab_0185, obj:EIO64_02660, mta:Moth_1999, obj:EIO64_14715, abao:BEQ56_00255, bsu:BSU32500, abao:BEQ56_00265, obj:EIO64_16485, rgn:RGna_16890, ova:OBV_17260, sta:STHERM_c16170, rpc:RPC_4017, gak:X907_0578, pcay:FRD00_13355, cth:Cthe_2537, cac:CA_C0110, rpe:RPE_1761, brc:BCCGELA001_32535, abg:Asbog_02141, hezz:EO776_05895, ful:C4N20_07690, ncl:C5F47_08225, obj:EIO64_14265, nfn:NFRAN_1857, hdh:G5B40_05200, ctr:CT_827, bprs:CK3_14560, aft:BBF96_13025, thas:C6Y53_03775, obj:EIO64_14305, ckn:Calkro_0350, saf:SULAZ_1426, cthd:CDO33_11130, aaxa:NCTC10138_00241, obj:EIO64_14800, noa:BKM31_17980, pbh:AAW51_4029, tai:Taci_1071, dvl:Dvul_0060, jlv:G3257_22520, dsy:DSY0154, rbp:B6259_00435, arp:NIES39_A07050, aba:Acid345_2395, mtun:MTUNDRAET4_3141, bof:FQV39_14950, arp:NIES39_E02730, lfs:HFV01_24045, ter:Tery_3412, len:LEP3755_10520, oni:Osc7112_0678, emx:FKV68_21460, same:SAMCFNEI73_pA0217, msl:Msil_1887, obj:EIO64_09070, chv:CHELV3228_0390, obj:EIO64_12865, kgy:EHF36_08190, obj:EIO64_14285, obj:EIO64_14290, obj:EIO64_02825, obj:EIO64_03300, bcn:Bcen_0541, obj:EIO64_11165, obj:EIO64_16495, obj:EIO64_09640, tid:Thein_0147, cbei:LF65_04590, pho:PH1001, obj:EIO64_10760, cst:CLOST_0588, ntr:B0W44_04475, obj:EIO64_03095, clt:CM240_2724, obj:EIO64_14300, ruk:A4V00_16220, bpro:PMF13cell1_05378, ova:OBV_02770, bprs:CK3_14500, obj:EIO64_06495, ols:Olsu_1422, obj:EIO64_11020, obj:EIO64_12160, obj:EIO64_00375, obj:EIO64_08870, obj:EIO64_09540, obj:EIO64_10750, eca:ECA4245, obj:EIO64_06095, obj:EIO64_07310, syf:Synpcc7942_2454, obj:EIO64_16380, obj:EIO64_09060, obj:EIO64_14280, obj:EIO64_14275, obj:EIO64_14310, obj:EIO64_09800, obj:EIO64_14315, ttj:TTHB078, bts:Btus_2009, obj:EIO64_14295, obj:EIO64_16330